Pathway: Wnt signaling pathway - Macaca thibetana thibetana (Pere David's macaque)
KEGG pathway mthb04310
Organism: Macaca thibetana thibetana (Pere David's macaque) (Eukaryotes > Animals > Mammals > Primates)
The steps and any description are KEGG's general ones. This genome's genes are matched to them by orthology.
Class: Environmental Information Processing > Signal transduction

Wnt proteins are secreted morphogens that are required for basic developmental processes, such as cell-fate specification, progenitor-cell proliferation and the control of asymmetric cell division, in many different species and organs. There are at least three different Wnt pathways: the canonical pathway, the planar cell polarity (PCP) pathway and the Wnt/Ca2+ pathway. In the canonical Wnt pathway, the major effect of Wnt ligand binding to its receptor is the stabilization of cytoplasmic beta-catenin through inhibition of the bea-catenin degradation complex. Beta-catenin is then free to enter the nucleus and activate Wnt-regulated genes through its interaction with TCF (T-cell factor) family transcription factors and concomitant recruitment of coactivators. Planar cell polarity (PCP) signaling leads to the activation of the small GTPases RHOA (RAS homologue gene-family member A) and RAC1, which activate the stress kinase JNK (Jun N-terminal kinase) and ROCK (RHO-associated coiled-coil-containing protein kinase 1) and leads to remodelling of the cytoskeleton and changes in cell adhesion and motility. WNT-Ca2+ signalling is mediated through G proteins and phospholipases and leads to transient increases in cytoplasmic free calcium that subsequently activate the kinase PKC (protein kinase C) and CAMKII (calcium calmodulin mediated kinase II) and the phosphatase calcineurin.

Interactions and regulation (reference wiring, genes placed by orthology):
* Key: -> activation, -| inhibition, => induced expression, =| repressed expression, --- binding, -+- dissociation, ..> indirect effect, -/- lost interaction, ... state change.
* RSPO1 group (RSPO1, RSPO2, RSPO3, RSPO4) is linked to LGR4/LGR5/LGR6 (relation type not given)
* RSPO1 group -| RNF43; ZNRF3
* ZNRF3 -| FZD2 group (FZD2, FZD3, FZD4, FZD5, FZD8, FZD6, FZD7, FZD1, FZD10, FZD9)
* FZD2 group ..> DVL2/DVL3/DVL1
* DVL2/DVL3/DVL1 -| GSK3B
* DVL2/DVL3/DVL1 --- CSNK2A2/CSNK2A1/CSNK2B
* GSK3B --- FRAT1/FRAT2
* GSK3B -| CTNNB1 (phosphorylation)
* FRAT1/FRAT2 --- DVL2/DVL3/DVL1
* CTNNB1 -> TCF7 group (TCF7, TCF7L1, TCF7L2, LEF1)
* TCF7 group => MYC; JUN; FOSL1; CCND1/CCND2/CCND3; PPARD; MMP7
* RNF43 -| FZD2 group
* PORCN -> WNT2B group (WNT2B, WNT2, WNT3A, WNT3, WNT4, WNT5B, WNT5A, WNT6, WNT7A, WNT7B, WNT8A, WNT8B, WNT9A, WNT9B, WNT10B, WNT10A, WNT11, WNT16, WNT1)
* WNT2B group -> FZD2 group; LRP6/LRP5
* LRP6/LRP5 --- FZD2 group
* CER1 -| WNT2B group
* NOTUM -| WNT2B group
* SERPINF1 -| LRP6/LRP5
* SFRP1 group (SFRP1, SFRP2, FRZB, SFRP4, SFRP5) -| WNT2B group; FZD2 group
* CXXC4 -| DVL2/DVL3/DVL1
* PRKACG/PRKACA/PRKACB --- PSEN1
* PRKACG/PRKACA/PRKACB -| GSK3B
* PRKACG/PRKACA/PRKACB phosphorylates CTNNB1
* PSEN1 -> CTNNB1
* CSNK1A1L/CSNK1A1 --- AXIN1/AXIN2; CTNNB1
* AXIN1/AXIN2 --- CSNK1E; DVL2/DVL3/DVL1; GSK3B; APC2/APC; CTNNB1
* APC2/APC --- CTNNB1; DVL2/DVL3/DVL1
* LZTS2 -| CTNNB1
* MAP3K7 phosphorylates NLK
* NLK -| TCF7 group (phosphorylation)
* CHD8 -| CTNNB1
* RUVBL1 --- TCF7 group; CTNNB1
* SMAD4 -> TCF7 group
* CREBBP/EP300 --- TCF7 group
* WIF1 -| WNT2B group
* DKK2/DKK4/DKK1 -| LRP6/LRP5
* SOST -| LRP6/LRP5
* BAMBI -> LRP6/LRP5; FZD2 group (binding/association)
* BAMBI -> DVL2/DVL3/DVL1
* APCDD1L/APCDD1 -| WNT2B group; LRP6/LRP5
* NKD1/NKD2 -> DVL2/DVL3/DVL1
* NKD1/NKD2 -| DVL2/DVL3/DVL1
* DVL2/DVL3/DVL1 ..> RAC1 group (RAC1, RAC2, RAC3, 126954326 [RAC1])
* DVL2/DVL3/DVL1 --- VANGL1/VANGL2; PRICKLE1 group (PRICKLE1, PRICKLE3, PRICKLE2, PRICKLE4)
* PRICKLE1 group --- VANGL1/VANGL2
* RAC1 group -> MAPK10/MAPK9/MAPK8
* SENP2 -| DVL2/DVL3/DVL1
* TP53 ..> SIAH1/126946833 [SIAH1]
* SIAH1/126946833 [SIAH1] --- CACYBP/126962724 [CACYBP]/126962964 [CACYBP]; CTNNB1
* CACYBP/126962724 [CACYBP]/126962964 [CACYBP] --- SKP1/126941022 [SKP1]
* SKP1/126941022 [SKP1] --- TBL1X/TBL1Y/TBL1XR1
* TBL1X/TBL1Y/TBL1XR1 --- APC2/APC
* TBL1X/TBL1Y/TBL1XR1 ubiquitinates CTNNB1
* APC2/APC --- SKP1/126941022 [SKP1]
* FBXW11/BTRC ubiquitinates CTNNB1
* FBXW11/BTRC --- SKP1/126941022 [SKP1]
* SKP1/126941022 [SKP1] --- CUL1
* CTNNBIP1 -| CTNNB1
* MCC -| CCAR2
* CCAR2 -| SIRT1
* SIRT1 -| CTNNB1
* SOX17 -| TCF7 group
* CTBP1/CTBP2/126964086 [CTBP] -| TCF7 group
* TLE1 group (TLE1, TLE2, TLE6, TLE7, TLE3, 126937867 [GRO]) -| TCF7 group
* CTNND2 -| TCF7 group
* RHOA ..> MAPK10/MAPK9/MAPK8
* RHOA -+- DAAM2/DAAM1
* RHOA -> ROCK2
* DAAM2/DAAM1 --- DVL2/DVL3/DVL1
* WNT11 -> FZD2 group
* FZD2 group --- GPC4; ROR1/ROR2; RYK
* INVS --- DVL2/DVL3/DVL1
* WNT5B/WNT5A -> FZD2 group
* FZD2 group ..> PLCB3 group (PLCB3, PLCB2, PLCB1, PLCB4)
* PLCB3 group is linked to CAMK2B group (CAMK2B, CAMK2D, CAMK2A, CAMK2G), PPP3CA group (PPP3CA, PPP3CC, PPP3CB, PPP3R1, PPP3R2) and PRKCA/PRKCB/PRKCG via Calcium cation
* PPP3CA group dephosphorylates NFATC1 group (NFATC1, NFATC2, NFATC3, NFATC4)

Genes:
* APCDD1L (126929363): protein APCDD1 [K25812]
* WNT10B (126930177): wingless-type MMTV integration site family, member 10 [K01357]
* WNT1 (126930178): wingless-type MMTV integration site family, member 1 [K03209]
* WNT5B (126930247): wingless-type MMTV integration site family, member 5 [K00444]
* WNT2B (126930501): wingless-type MMTV integration site family, member 2 [K00182]
* FZD10 (126930546): frizzled-10 [K02842]
* VANGL1 (126930710): vang-like [K04510]
* LRP6 (126930738): low-density lipoprotein receptor-related protein 6 [K03068]
* WIF1 (126930996): WNT inhibitory factor 1 [K01691]
* PRICKLE1 (126931303): prickle [K04511]
* LGR5 (126931700): leucine-rich repeat-containing G protein-coupled receptor 5 [K04308]
* CCND2 (126931745): G1/S-specific cyclin-D2 [K10151]
* FZD7 (126932182): frizzled 1/7 [K02432]
* FRZB (126932920): secreted frizzled-related protein 3 [K25481]
* WNT10A (126933003): wingless-type MMTV integration site family, member 10 [K01357]
* WNT6 (126933008): wingless-type MMTV integration site family, member 6 [K00445]
* FZD5 (126933089): frizzled 5/8 [K02375]
* TCF7L1 (126933391): transcription factor 7-like 1 [K04490]
* ROCK2 (126933801): rho-associated protein kinase 2 [K17388; EC 2.7.11.39]
* PPP3R1 (126934067): calcineurin subunit B type 1 isoform X1 [K06268]
* LGR4 (126934633): leucine-rich repeat-containing G protein-coupled receptor 4 [K04309]
* FZD4 (126934903): frizzled-4 isoform X1 [K02354]
* WNT11 (126935098): wingless-type MMTV integration site family, member 11 [K01384]
* ROR1 (126935205): receptor tyrosine kinase-like orphan receptor 1 [K05122; EC 2.7.10.1]
* FOSL1 (126935406): fos-like antigen 1 [K04502]
* PLCB3 (126935554): 1-phosphatidylinositol 4,5-bisphosphate phosphodiesterase beta-3 [K05858; EC 3.1.4.11]
* VANGL2 (126935811): vang-like [K04510]
* LRP5 (126935940): low-density lipoprotein receptor-related protein 5 isoform X1 [K03068]
* WNT9A (126935947): wingless-type MMTV integration site family, member 9 [K01064]
* CCND1 (126935963): G1/S-specific cyclin-D1 [K04503]
* MMP7 (126936009): matrilysin [K01397; EC 3.4.24.23]
* WNT3A (126936033): wingless-type MMTV integration site family, member 3 [K00312]
* CER1 (126936815): cerberus 1 [K01645]
* PRKACG (126937647): cAMP-dependent protein kinase catalytic subunit gamma [K04345; EC 2.7.11.11]
* ROR2 (126937651): receptor tyrosine kinase-like orphan receptor 2 [K05123; EC 2.7.10.1]
* INVS (126937765): inversin [K19626]
* PPP3R2 (126937786): calcineurin subunit B type 2 [K06268]
* 126937867: transducin-like enhancer protein 4 isoform X1 [K04497]
* TLE1 (126937991): transducin-like enhancer protein 1 isoform X1 [K04497]
* WNT3 (126938314): wingless-type MMTV integration site family, member 3 [K00312]
* AXIN2 (126938336): axin-2 isoform X1 [K04385]
* PRKCA (126938340): protein kinase C alpha type isoform X1 [K02677; EC 2.7.11.13]
* LGR6 (126938636): leucine-rich repeat-containing G protein-coupled receptor 6 [K08399]
* SOST (126938654): sclerostin [K16834]
* FZD2 (126938678): frizzled 2 [K02235]
* NLK (126938723): nemo like kinase [K04468; EC 2.7.11.24]
* SERPINF1 (126938871): pigment epithelium-derived factor [K19614]
* WNT9B (126938932): wingless-type MMTV integration site family, member 9 [K01064]
* NOTUM (126939101): O-palmitoleoyl-L-serine hydrolase [K19882; EC 3.1.1.98]
* RAC3 (126939124): Ras-related C3 botulinum toxin substrate 3 [K07861]
* RNF43 (126939375): E3 ubiquitin-protein ligase RNF43 [K15694; EC 2.3.2.27]
* DVL2 (126939681): segment polarity protein dishevelled [K02353]
* TP53 (126939707): cellular tumor antigen p53 isoform X1 [K04451]
* CSNK1A1L (126940310): casein kinase 1, alpha [K08957; EC 2.7.11.1]
* 126941022: S-phase kinase-associated protein 1-like [K03094]
* CACYBP (126941049): calcyclin binding protein [K04507]
* APCDD1 (126941118): protein APCDD1 [K25812]
* SMAD4 (126941313): mothers against decapentaplegic homolog 4 [K04501]
* NFATC1 (126941512): nuclear factor of activated T-cells, cytoplasmic 1 [K04446]
* PRKACA (126942437): cAMP-dependent protein kinase catalytic subunit alpha isoform X1 [K04345; EC 2.7.11.11]
* APC2 (126942456): LOW QUALITY PROTEIN: adenomatous polyposis coli protein 2 [K02085]
* TLE2 (126942514): transducin-like enhancer protein 2 isoform X1 [K04497]
* TLE6 (126942583): transducin-like enhancer protein 6 [K04497]
* PRKCG (126943319): classical protein kinase C gamma type [K19663; EC 2.7.11.13]
* TLE7 (126943748): transducin-like enhancer protein 7 [K04497]
* CSNK2A2 (126943871): casein kinase II subunit alpha' [K03097; EC 2.7.11.1]
* NFATC3 (126944052): nuclear factor of activated T-cells, cytoplasmic 3 [K17333]
* PRKCB (126944386): classical protein kinase C beta type [K19662; EC 2.7.11.13]
* CREBBP (126944569): CREB-binding protein isoform X1 [K04498; EC 2.3.1.48]
* AXIN1 (126944825): axin-1 isoform X1 [K02157]
* NKD1 (126944910): naked cuticle [K03213]
* SIAH1 (126944927): E3 ubiquitin-protein ligase SIAH1 [K04506; EC 2.3.2.27]
* PORCN (126945573): O-palmitoleoyl transferase [K00181; EC 2.3.1.250]
* PRICKLE3 (126945687): prickle [K04511]
* TBL1X (126946380): F-box-like/WD repeat-containing protein TBL1X isoform X1 [K04508]
* GPC4 (126946692): glypican 4 [K08110]
* 126946833: E3 ubiquitin-protein ligase SIAH1 [K04506; EC 2.3.2.27]
* TBL1Y (126947115): F-box-like/WD repeat-containing protein TBL1Y isoform X1 [K04508]
* TBL1XR1 (126947548): F-box-like/WD repeat-containing protein TBL1XR1 isoform X1 [K04508]
* WNT5A (126947624): wingless-type MMTV integration site family, member 5 [K00444]
* RYK (126948144): RYK receptor-like tyrosine kinase [K05128; EC 2.7.10.1]
* DVL3 (126948407): segment polarity protein dishevelled [K02353]
* SENP2 (126948447): sentrin-specific protease 2 isoform X1 [K03345; EC 3.4.22.68]
* CTNNB1 (126948505): catenin beta 1 [K02105]
* RHOA (126948741): transforming protein RhoA [K04513]
* PRICKLE2 (126948822): prickle [K04511]
* RUVBL1 (126949133): ruvB-like 1 isoform X1 [K04499; EC 5.6.2.4]
* WNT7A (126949140): wingless-type MMTV integration site family, member 7 [K00572]
* GSK3B (126949239): glycogen synthase kinase-3 beta isoform X1 [K03083; EC 2.7.11.26]
* FZD1 (126949919): frizzled 1/7 [K02432]
* SFRP4 (126950122): secreted frizzled-related protein 4 [K02185]
* CAMK2B (126950160): calcium/calmodulin-dependent protein kinase (CaM kinase) II [K04515; EC 2.7.11.17]
* FZD9 (126950358): frizzled-9 [K02842]
* RAC1 (126950508): ras-related C3 botulinum toxin substrate 1 isoform X1 [K04392]
* WNT16 (126950813): wingless-type MMTV integration site family, member 16 [K01558]
* CUL1 (126951000): cullin 1 [K03347]
* WNT2 (126951195): wingless-type MMTV integration site family, member 2 [K00182]
* DVL1 (126951679): segment polarity protein dishevelled [K02353]
* DAAM2 (126952716): disheveled-associated activator of morphogenesis 2 isoform X1 [K04512]
* PPARD (126952758): peroxisome proliferator-activated receptor delta [K04504]
* MAP3K7 (126952936): mitogen-activated protein kinase kinase kinase 7 [K04427; EC 2.7.11.25]
* CSNK2B (126953128): casein kinase II subunit beta [K03115]
* RSPO3 (126953273): R-spondin 3 [K23098]
* CTNNBIP1 (126953688): beta-catenin-interacting protein 1 (inhibitor of beta-catenin and Tcf-4) [K04493]
* PRICKLE4 (126953795): prickle [K04511]
* CCND3 (126953804): G1/S-specific cyclin-D3 [K10152]
* 126954326: ras-related C3 botulinum toxin substrate 1-like [K04392]
* DKK2 (126954327): dickkopf 1/2/4 [K02165]
* MAPK10 (126954697): mitogen-activated protein kinase 8/9/10 (c-Jun N-terminal kinase) [K04440; EC 2.7.11.24]
* CTBP1 (126954828): C-terminal-binding protein 1 isoform X1 [K04496; EC 1.1.1.428]
* LEF1 (126954934): lymphoid enhancer-binding factor 1 [K04492]
* PPP3CA (126954988): protein phosphatase 3 catalytic subunit alpha isoform X1 [K04348; EC 3.1.3.16]
* CXXC4 (126955188): Dvl-binding protein IDAX [K03344]
* CAMK2D (126955622): calcium/calmodulin-dependent protein kinase (CaM kinase) II [K04515; EC 2.7.11.17]
* SFRP2 (126955692): secreted frizzled-related protein 2 [K02176]
* TCF7 (126955989): transcription factor 7 [K02620]
* SKP1 (126956019): S-phase kinase-associated protein 1 [K03094]
* APC (126956213): adenomatous polyposis coli protein isoform X1 [K02085]
* MCC (126956219): colorectal mutant cancer protein [K26734]
* FBXW11 (126956334): F-box/WD repeat-containing protein 11 isoform X1 [K03362]
* CAMK2A (126956598): calcium/calmodulin-dependent protein kinase (CaM kinase) II [K04515; EC 2.7.11.17]
* CSNK1A1 (126956791): casein kinase 1, alpha [K08957; EC 2.7.11.1]
* WNT4 (126956796): wingless-type MMTV integration site family, member 4 [K00408]
* CTNND2 (126956822): catenin delta-2 [K23491]
* MAPK9 (126956917): mitogen-activated protein kinase 8/9/10 (c-Jun N-terminal kinase) [K04440; EC 2.7.11.24]
* NKD2 (126957412): naked cuticle [K03213]
* WNT8A (126957556): wingless-type MMTV integration site family, member 8 [K00714]
* SMAD3 (126957972): mothers against decapentaplegic homolog 3 [K23605]
* NFATC4 (126958114): nuclear factor of activated T-cells, cytoplasmic 4 [K17334]
* TLE3 (126958137): transducin-like enhancer protein 3 isoform X1 [K04497]
* CHD8 (126958258): chromodomain-helicase-DNA-binding protein 8 isoform X1 [K04494; EC 5.6.2.-]
* DAAM1 (126959108): LOW QUALITY PROTEIN: disheveled-associated activator of morphogenesis 1 [K04512]
* PSEN1 (126959532): presenilin-1 isoform X1 [K04505; EC 3.4.23.-]
* CCDC88C (126959629): protein Daple [K25811]
* PLCB2 (126959796): 1-phosphatidylinositol 4,5-bisphosphate phosphodiesterase beta-2 isoform X1 [K05858; EC 3.1.4.11]
* RSPO2 (126960600): R-spondin 2 [K23097]
* MYC (126960612): Myc proto-oncogene protein [K04377]
* RSPO1 (126960724): R-spondin 1 [K19471]
* SFRP1 (126960766): secreted frizzled-related protein 1 [K02166]
* DKK4 (126960789): dickkopf 1/2/4 [K02165]
* FZD6 (126960879): frizzled 6 [K02376]
* CCAR2 (126961256): cell cycle and apoptosis regulator protein 2 isoform X1 [K25816]
* PPP3CC (126961264): serine\/threonine-protein phosphatase 2B catalytic subunit gamma isoform isoform X1 [K04348; EC 3.1.3.16]
* CCN4 (126961371): CCN family member 4 [K22471]
* SOX17 (126961729): transcription factor SOX17 (SOX group F) [K04495]
* FZD3 (126961767): frizzled 3 [K02329]
* SFRP5 (126962088): secreted frizzled-related protein 5 [K02222]
* FRAT1 (126962089): frequently rearranged in advanced T-cell lymphomas 1 [K03069]
* FRAT2 (126962094): frequently rearranged in advanced T-cell lymphomas 2 [K03096]
* FZD8 (126962319): frizzled 5/8 [K02375]
* CAMK2G (126962427): calcium/calmodulin-dependent protein kinase (CaM kinase) II [K04515; EC 2.7.11.17]
* PPP3CB (126962430): serine\/threonine-protein phosphatase 2B catalytic subunit beta isoform isoform X1 [K04348; EC 3.1.3.16]
* CTBP2 (126962565): C-terminal-binding protein 2 isoform X1 [K04496; EC 1.1.1.428]
* 126962724: calcyclin binding protein [K04507]
* JUN (126962798): transcription factor AP-1 [K04448]
* TCF7L2 (126962827): transcription factor 7-like 2 [K04491]
* BAMBI (126962879): BMP and activin membrane-bound inhibitor [K10162]
* SIRT1 (126962950): NAD-dependent protein deacetylase sirtuin-1 isoform X1 [K11411; EC 2.3.1.286]
* 126962964: calcyclin binding protein [K04507]
* BTRC (126963066): F-box/WD repeat-containing protein 1A isoform X1 [K03362]
* LZTS2 (126963069): leucine zipper putative tumor suppressor 2 [K26471]
* WNT8B (126963076): wingless-type MMTV integration site family, member 8 [K00714]
* MAPK8 (126963142): mitogen-activated protein kinase 8/9/10 (c-Jun N-terminal kinase) [K04440; EC 2.7.11.24]
* DKK1 (126963253): dickkopf 1/2/4 [K02165]
* EP300 (126963565): histone acetyltransferase p300 isoform X1 [K04498; EC 2.3.1.48]
* PRKACB (126963591): cAMP-dependent protein kinase catalytic subunit beta isoform X1 [K04345; EC 2.7.11.11]
* WNT7B (126963624): wingless-type MMTV integration site family, member 7 [K00572]
* CSNK1E (126963728): casein kinase I isoform X1 [K08960; EC 2.7.11.1]
* RAC2 (126963767): Ras-related C3 botulinum toxin substrate 2 [K07860]
* CBY1 (126963769): protein chibby 1 [K23402]
* ZNRF3 (126963959): E3 ubiquitin-protein ligase ZNRF3 [K16273; EC 2.3.2.27]
* 126964086: LOW QUALITY PROTEIN: C-terminal-binding protein 2-like [K04496; EC 1.1.1.428]
* CSNK2A1 (126964242): casein kinase II subunit alpha isoform X1 [K03097; EC 2.7.11.1]
* RSPO4 (126964289): R-spondin 4 [K23099]
* NFATC2 (126964374): nuclear factor of activated T-cells, cytoplasmic 2 [K17332]
* PLCB1 (126964414): 1-phosphatidylinositol 4,5-bisphosphate phosphodiesterase beta-1 isoform X1 [K05858; EC 3.1.4.11]
* PLCB4 (126964415): 1-phosphatidylinositol 4,5-bisphosphate phosphodiesterase beta-4 isoform X1 [K05858; EC 3.1.4.11]

Compounds on the reference map, across all species:
Calcium cation

Related pathways:
* MAPK signaling pathway; Cell cycle; p53 signaling pathway; Ubiquitin mediated proteolysis; TGF-beta signaling pathway; Focal adhesion; Adherens junction; Alzheimer disease
